Reactions with no subsystem in Aliivibrio sp. (part 2 of 3)
Subsystem of Aliivibrio_sp__A10_bc56__testmultiplegenomes_RAST_fbamodel_SEED_model (TheMEMOLab/SalmonMicrobialGenomeAtlas_SMGA), a genome-scale metabolic model of Aliivibrio sp.. It holds 316 reactions and 246 genes.

reaction | equation | compartment | EC | gene rule | PMID
Lysophospholipase L2 (2-acylglycerophosphotidate, n-C18:0) | H2O + 2-octadecanoyl-sn-glycerol 3-phosphate ⇌ 2 H+ + Glycerol-3-phosphate + ocdca | cytosol_0 | 3.1.1.5 | (Aliivibrio_sp._A10_bc56__testmultiplegenomes.RAST.CDS.4111 or Aliivibrio_sp._A10_bc56__testmultiplegenomes.RAST.CDS.4071 or Aliivibrio_sp._A10_bc56__testmultiplegenomes.RAST.CDS.4070) or (Aliivibrio_sp._A10_bc56__testmultiplegenomes.RAST.CDS.2162 or Aliivibrio_sp._A10_bc56__testmultiplegenomes.RAST.CDS.979) | -
isopentadecanoyl-glycerol-3-phosphate O-acyltransferase | Glycerol-3-phosphate + fa3coa → CoA + 1-isopentadecanoyl-sn-glycerol 3-phosphate | cytosol_0 | 2.3.1.15 | Aliivibrio_sp._A10_bc56__testmultiplegenomes.RAST.CDS.940 | -
Lysophospholipase L1 (2-acylglycerophosphotidate, n-C18:0) (periplasm) | H2O + 1-octadecanoyl-sn-glycerol 3-phosphate ⇌ H+ + Glycerol-3-phosphate + ocdca | cytosol_0 | 3.1.1.5 | (Aliivibrio_sp._A10_bc56__testmultiplegenomes.RAST.CDS.4070 or Aliivibrio_sp._A10_bc56__testmultiplegenomes.RAST.CDS.4071 or Aliivibrio_sp._A10_bc56__testmultiplegenomes.RAST.CDS.4111) or (Aliivibrio_sp._A10_bc56__testmultiplegenomes.RAST.CDS.2162 or Aliivibrio_sp._A10_bc56__testmultiplegenomes.RAST.CDS.979) | -
isohexadecanoyl-CDPdiacylglycerol:sn-glycerol-3-phosphate 3-phosphatidyltransferase | Glycerol-3-phosphate + CDP-1,2-diisohexadecanoylglycerol ⇌ CMP + Diisohexadecanoylphosphatidylglycerophosphate | cytosol_0 | 2.7.8.5 | Aliivibrio_sp._A10_bc56__testmultiplegenomes.RAST.CDS.113 | -
isohexadecanoyl-Phosphatidylglycerophosphate phosphohydrolase | H2O + Diisohexadecanoylphosphatidylglycerophosphate → Phosphate + H+ + Diisohexadecanoylphosphatidylglycerol | cytosol_0 | 3.1.3.27 | Aliivibrio_sp._A10_bc56__testmultiplegenomes.RAST.CDS.1783 or Aliivibrio_sp._A10_bc56__testmultiplegenomes.RAST.CDS.27 | -
Lysophospholipase L2 (2-acylglycerophosphotidate, n-C16:1) | H2O + 2-hexadec-9-enoyl-sn-glycerol 3-phosphate ⇌ 2 H+ + Glycerol-3-phosphate + hexadecenoate | cytosol_0 | 3.1.1.5 | (Aliivibrio_sp._A10_bc56__testmultiplegenomes.RAST.CDS.4071 or Aliivibrio_sp._A10_bc56__testmultiplegenomes.RAST.CDS.4070 or Aliivibrio_sp._A10_bc56__testmultiplegenomes.RAST.CDS.4111) or (Aliivibrio_sp._A10_bc56__testmultiplegenomes.RAST.CDS.2162 or Aliivibrio_sp._A10_bc56__testmultiplegenomes.RAST.CDS.979) | -
Phosphatidylglycerol synthase (n-C18:0) | Glycerol-3-phosphate + CDP-1,2-dioctadecanoylglycerol ⇌ CMP + Phosphatidylglycerophosphate dioctadecanoyl | cytosol_0 | 2.7.8.5 | Aliivibrio_sp._A10_bc56__testmultiplegenomes.RAST.CDS.113 | -
phosphatidylglycerol phosphate phosphatase (n-C18:0) | H2O + Phosphatidylglycerophosphate dioctadecanoyl → Phosphate + H+ + Phosphatidylglycerol dioctadecanoyl | cytosol_0 | 3.1.3.27 | Aliivibrio_sp._A10_bc56__testmultiplegenomes.RAST.CDS.1783 or Aliivibrio_sp._A10_bc56__testmultiplegenomes.RAST.CDS.27 | -
stearoyl-cardiolipin synthase | 2 Phosphatidylglycerol dioctadecanoyl → Glycerol + Stearoylcardiolipin (B. subtilis) | cytosol_0 | - | unknown gene | -
glycerol-3-phosphate acyltransferase (C14:0) | Glycerol-3-phosphate + Myristoyl-ACP → ACP + 1-tetradecanoyl-sn-glycerol 3-phosphate | cytosol_0 | 2.3.1.15 | Aliivibrio_sp._A10_bc56__testmultiplegenomes.RAST.CDS.940 | -
1-tetradecanoyl-sn-glycerol 3-phosphate O-acyltransferase (n-C14:0) | H+ + Myristoyl-ACP + 1-tetradecanoyl-sn-glycerol 3-phosphate → ACP + 1,2-ditetradecanoyl-sn-glycerol 3-phosphate | cytosol_0 | 2.3.1.51 | Aliivibrio_sp._A10_bc56__testmultiplegenomes.RAST.CDS.656 | -
CDP-diacylglycerol synthetase (n-C14:0) | CTP + 1,2-ditetradecanoyl-sn-glycerol 3-phosphate → PPi + H+ + CDP-1,2-ditetradecanoylglycerol | cytosol_0 | 2.7.7.41 | Aliivibrio_sp._A10_bc56__testmultiplegenomes.RAST.CDS.461 | -
Phosphatidylserine syntase (n-C14:0) | L-Serine + CDP-1,2-ditetradecanoylglycerol → CMP + 2 H+ + phosphatidylserine ditetradecanoyl | cytosol_0 | 2.7.8.8 | Aliivibrio_sp._A10_bc56__testmultiplegenomes.RAST.CDS.928 | -
Phosphatidylserine decarboxylase (n-C14:0) | 2 H+ + phosphatidylserine ditetradecanoyl → CO2 + phosphatidylethanolamine ditetradecanoyl | cytosol_0 | 4.1.1.65 | Aliivibrio_sp._A10_bc56__testmultiplegenomes.RAST.CDS.825 | -
Phosphatidylglycerol synthase (n-C14:0) | Glycerol-3-phosphate + CDP-1,2-ditetradecanoylglycerol ⇌ CMP + Phosphatidylglycerophosphate ditetradecanoyl | cytosol_0 | 2.7.8.5 | Aliivibrio_sp._A10_bc56__testmultiplegenomes.RAST.CDS.113 | -
phosphatidylglycerol phosphate phosphatase (n-C14:0) | H2O + Phosphatidylglycerophosphate ditetradecanoyl → Phosphate + H+ + Phosphatidylglycerol ditetradecanoyl | cytosol_0 | 3.1.3.27 | Aliivibrio_sp._A10_bc56__testmultiplegenomes.RAST.CDS.1783 or Aliivibrio_sp._A10_bc56__testmultiplegenomes.RAST.CDS.27 | -
Lysophospholipase L1 (2-acylglycerophosphotidate, n-C14:0) (periplasm) | H2O + 1-tetradecanoyl-sn-glycerol 3-phosphate ⇌ H+ + Glycerol-3-phosphate + Myristic acid | cytosol_0 | 3.1.1.5 | (Aliivibrio_sp._A10_bc56__testmultiplegenomes.RAST.CDS.4111 or Aliivibrio_sp._A10_bc56__testmultiplegenomes.RAST.CDS.4071 or Aliivibrio_sp._A10_bc56__testmultiplegenomes.RAST.CDS.4070) or (Aliivibrio_sp._A10_bc56__testmultiplegenomes.RAST.CDS.2162 or Aliivibrio_sp._A10_bc56__testmultiplegenomes.RAST.CDS.979) | -
isotetradecanoyl-glycerol-3-phosphate O-acyltransferase | Glycerol-3-phosphate + fa1coa → CoA + 1-isotetradecanoyl-sn-glycerol 3-phosphate | cytosol_0 | 2.3.1.15 | Aliivibrio_sp._A10_bc56__testmultiplegenomes.RAST.CDS.940 | -
myristoyl-glycerol-3-phosphate O-acyltransferase | Glycerol-3-phosphate + Myristoyl-CoA → CoA + 1-tetradecanoyl-sn-glycerol 3-phosphate | cytosol_0 | 2.3.1.15 | Aliivibrio_sp._A10_bc56__testmultiplegenomes.RAST.CDS.940 | -
glycerol-3-phosphate acyltransferase (C18:1) | 2 H+ + Glycerol-3-phosphate + Octadecenoyl-ACP → ACP + 1-octadec-11-enoyl-sn-glycerol 3-phosphate | cytosol_0 | 2.3.1.15 | Aliivibrio_sp._A10_bc56__testmultiplegenomes.RAST.CDS.940 | -
1-octadec-7-enoyl-sn-glycerol 3-phosphate O-acyltransferase (n-C18:1) | H+ + Octadecenoyl-ACP + 1-octadec-11-enoyl-sn-glycerol 3-phosphate → ACP + 1,2-dioctadec-11-enoyl-sn-glycerol 3-phosphate | cytosol_0 | 2.3.1.51 | Aliivibrio_sp._A10_bc56__testmultiplegenomes.RAST.CDS.656 | -
diacylglycerol kinase (n-C18:1) | ATP + 1,2-Diacyl-sn-glycerol dioctadec-11-enoyl ⇌ ADP + 1,2-dioctadec-11-enoyl-sn-glycerol 3-phosphate | cytosol_0 | 2.7.1.107 | Aliivibrio_sp._A10_bc56__testmultiplegenomes.RAST.CDS.637 | -
CDP-diacylglycerol synthetase (n-C18:1) | CTP + 1,2-dioctadec-11-enoyl-sn-glycerol 3-phosphate → PPi + H+ + CDP-1,2-dioctadec-11-enoylglycerol | cytosol_0 | 2.7.7.41 | Aliivibrio_sp._A10_bc56__testmultiplegenomes.RAST.CDS.461 | -
Phosphatidylserine syntase (n-C18:1) | L-Serine + CDP-1,2-dioctadec-11-enoylglycerol → CMP + 2 H+ + phosphatidylserine dioctadec-11-enoyl | cytosol_0 | 2.7.8.8 | Aliivibrio_sp._A10_bc56__testmultiplegenomes.RAST.CDS.928 | -
Phosphatidylserine decarboxylase (n-C18:1) | 2 H+ + phosphatidylserine dioctadec-11-enoyl → CO2 + phosphatidylethanolamine dioctadec-11-enoyl | cytosol_0 | 4.1.1.65 | Aliivibrio_sp._A10_bc56__testmultiplegenomes.RAST.CDS.825 | -
Phosphatidylglycerol synthase (n-C14:1) | Glycerol-3-phosphate + CDP-1,2-ditetradec-7-enoylglycerol ⇌ CMP + Phosphatidylglycerophosphate ditetradec-7-enoyl | cytosol_0 | 2.7.8.5 | Aliivibrio_sp._A10_bc56__testmultiplegenomes.RAST.CDS.113 | -
phosphatidylglycerol phosphate phosphatase (n-C14:1) | H2O + Phosphatidylglycerophosphate ditetradec-7-enoyl → Phosphate + H+ + Phosphatidylglycerol ditetradec-7-enoyl | cytosol_0 | 3.1.3.27 | Aliivibrio_sp._A10_bc56__testmultiplegenomes.RAST.CDS.1783 or Aliivibrio_sp._A10_bc56__testmultiplegenomes.RAST.CDS.27 | -
Lysophospholipase L2 (2-acylglycerophosphotidate, n-C14:0) | H2O + 2-tetradecanoyl-sn-glycerol 3-phosphate ⇌ 2 H+ + Glycerol-3-phosphate + Myristic acid | cytosol_0 | 3.1.1.5 | (Aliivibrio_sp._A10_bc56__testmultiplegenomes.RAST.CDS.4070 or Aliivibrio_sp._A10_bc56__testmultiplegenomes.RAST.CDS.4071 or Aliivibrio_sp._A10_bc56__testmultiplegenomes.RAST.CDS.4111) or (Aliivibrio_sp._A10_bc56__testmultiplegenomes.RAST.CDS.979 or Aliivibrio_sp._A10_bc56__testmultiplegenomes.RAST.CDS.2162) | -
Glycerophosphodiester phosphodiesterase (Glycerophosphoserine) | H2O + Glycerophosphoserine ⇌ L-Serine + H+ + Glycerol-3-phosphate | cytosol_0 | 3.1.4.46 | Aliivibrio_sp._A10_bc56__testmultiplegenomes.RAST.CDS.3830 | -
isohexadecanoyl-CDPdiacylglycerol-serine O-phosphatidyltransferase | L-Serine + CDP-1,2-diisohexadecanoylglycerol → CMP + 2 H+ + Diisohexadecanoylphosphatidylserine | cytosol_0 | 2.7.8.8 | Aliivibrio_sp._A10_bc56__testmultiplegenomes.RAST.CDS.928 | -
isohexadecanoyl-phosphatidylserine decarboxylase | 2 H+ + Diisohexadecanoylphosphatidylserine → CO2 + Diisohexadecanoylphosphatidylethanolamine | cytosol_0 | 4.1.1.65 | Aliivibrio_sp._A10_bc56__testmultiplegenomes.RAST.CDS.825 | -
isotetradecanoyl-CDPdiacylglycerol-serine O-phosphatidyltransferase | L-Serine + CDP-1,2-diisotetradecanoylglycerol → CMP + 2 H+ + Diisotetradecanoylphosphatidylserine | cytosol_0 | 2.7.8.8 | Aliivibrio_sp._A10_bc56__testmultiplegenomes.RAST.CDS.928 | -
isotetradecanoyl-phosphatidylserine decarboxylase | 2 H+ + Diisotetradecanoylphosphatidylserine → CO2 + Diisotetradecanoylphosphatidylethanolamine | cytosol_0 | 4.1.1.65 | Aliivibrio_sp._A10_bc56__testmultiplegenomes.RAST.CDS.825 | -
Phosphatidylserine syntase (n-C16:1) | L-Serine + CDP-1,2-dihexadec-9-enoylglycerol → CMP + 2 H+ + phosphatidylserine dihexadec-9-enoyl | cytosol_0 | 2.7.8.8 | Aliivibrio_sp._A10_bc56__testmultiplegenomes.RAST.CDS.928 | -
Phosphatidylserine decarboxylase (n-C16:1) | 2 H+ + phosphatidylserine dihexadec-9-enoyl → CO2 + phosphatidylethanolamine dihexadec-9enoyl | cytosol_0 | 4.1.1.65 | Aliivibrio_sp._A10_bc56__testmultiplegenomes.RAST.CDS.825 | -
anteisopentadecanoyl-CDPdiacylglycerol-serine O-phosphatidyltransferase | L-Serine + CDP-1,2-dianteisopentadecanoylglycerol → CMP + 2 H+ + Dianteisopentadecanoylphosphatidylserine | cytosol_0 | 2.7.8.8 | Aliivibrio_sp._A10_bc56__testmultiplegenomes.RAST.CDS.928 | -
anteisopentadecanoyl-phosphatidylserine decarboxylase | 2 H+ + Dianteisopentadecanoylphosphatidylserine → CO2 + Dianteisopentadecanoylphosphatidylethanolamine | cytosol_0 | 4.1.1.65 | Aliivibrio_sp._A10_bc56__testmultiplegenomes.RAST.CDS.825 | -
anteisoheptadecanoyl-CDPdiacylglycerol-serine O-phosphatidyltransferase | L-Serine + CDP-1,2-dianteisoheptadecanoylglycerol → CMP + 2 H+ + Dianteisoheptadecanoylphosphatidylserine | cytosol_0 | 2.7.8.8 | Aliivibrio_sp._A10_bc56__testmultiplegenomes.RAST.CDS.928 | -
anteisoheptadecanoyl-phosphatidylserine decarboxylase | 2 H+ + Dianteisoheptadecanoylphosphatidylserine → CO2 + Dianteisoheptadecanoylphosphatidylethanolamine | cytosol_0 | 4.1.1.65 | Aliivibrio_sp._A10_bc56__testmultiplegenomes.RAST.CDS.825 | -
Phosphatidylserine syntase (n-C18:0) | L-Serine + CDP-1,2-dioctadecanoylglycerol → CMP + 2 H+ + phosphatidylserine dioctadecanoyl | cytosol_0 | 2.7.8.8 | Aliivibrio_sp._A10_bc56__testmultiplegenomes.RAST.CDS.928 | -
Phosphatidylserine decarboxylase (n-C18:0) | 2 H+ + phosphatidylserine dioctadecanoyl → CO2 + phosphatidylethanolamine dioctadecanoyl | cytosol_0 | 4.1.1.65 | Aliivibrio_sp._A10_bc56__testmultiplegenomes.RAST.CDS.825 | -
Phosphatidylserine syntase (n-C12:0) | L-Serine + CDP-1,2-didodecanoylglycerol → CMP + 2 H+ + phosphatidylserine didodecanoyl | cytosol_0 | 2.7.8.8 | Aliivibrio_sp._A10_bc56__testmultiplegenomes.RAST.CDS.928 | -
Phosphatidylserine decarboxylase (n-C12:0) | 2 H+ + phosphatidylserine didodecanoyl → CO2 + phosphatidylethanolamine didodecanoyl | cytosol_0 | 4.1.1.65 | Aliivibrio_sp._A10_bc56__testmultiplegenomes.RAST.CDS.825 | -
isopentadecanoyl-CDPdiacylglycerol-serine O-phosphatidyltransferase | L-Serine + CDP-1,2-diisopentadecanoylglycerol → CMP + 2 H+ + Diisopentadecanoylphosphatidylserine | cytosol_0 | 2.7.8.8 | Aliivibrio_sp._A10_bc56__testmultiplegenomes.RAST.CDS.928 | -
isopentadecanoyl-phosphatidylserine decarboxylase | 2 H+ + Diisopentadecanoylphosphatidylserine → CO2 + Diisopentadecanoylphosphatidylethanolamine | cytosol_0 | 4.1.1.65 | Aliivibrio_sp._A10_bc56__testmultiplegenomes.RAST.CDS.825 | -
isoheptadecanoyl-CDPdiacylglycerol-serine O-phosphatidyltransferase | L-Serine + CDP-1,2-diisoheptadecanoylglycerol → CMP + 2 H+ + Diisoheptadecanoylphosphatidylserine | cytosol_0 | 2.7.8.8 | Aliivibrio_sp._A10_bc56__testmultiplegenomes.RAST.CDS.928 | -
isoheptadecanoyl-phosphatidylserine decarboxylase | 2 H+ + Diisoheptadecanoylphosphatidylserine → CO2 + Diisoheptadecanoylphosphatidylethanolamine | cytosol_0 | 4.1.1.65 | Aliivibrio_sp._A10_bc56__testmultiplegenomes.RAST.CDS.825 | -
Phosphatidylserine syntase (n-C14:1) | L-Serine + CDP-1,2-ditetradec-7-enoylglycerol → CMP + 2 H+ + phosphatidylserine ditetradec-7-enoyl | cytosol_0 | 2.7.8.8 | Aliivibrio_sp._A10_bc56__testmultiplegenomes.RAST.CDS.928 | -
Phosphatidylserine decarboxylase (n-C14:1) | 2 H+ + phosphatidylserine ditetradec-7-enoyl → CO2 + phosphatidylethanolamine ditetradec-7-enoyl | cytosol_0 | 4.1.1.65 | Aliivibrio_sp._A10_bc56__testmultiplegenomes.RAST.CDS.825 | -
Phosphatidylserine syntase (n-C16:0) | L-Serine + CDP-1,2-dihexadecanoylglycerol → CMP + 2 H+ + phosphatidylserine dihexadecanoyl | cytosol_0 | 2.7.8.8 | Aliivibrio_sp._A10_bc56__testmultiplegenomes.RAST.CDS.928 | -
Phosphatidylserine decarboxylase (n-C16:0) | 2 H+ + phosphatidylserine dihexadecanoyl → CO2 + phosphatidylethanolamine dihexadecanoyl | cytosol_0 | 4.1.1.65 | Aliivibrio_sp._A10_bc56__testmultiplegenomes.RAST.CDS.825 | -
anteisoheptadecanoyl-glycerol-3-phosphate O-acyltransferase | Glycerol-3-phosphate + fa12coa → CoA + 1-anteisoheptadecanoyl-sn-glycerol 3-phosphate | cytosol_0 | 2.3.1.15 | Aliivibrio_sp._A10_bc56__testmultiplegenomes.RAST.CDS.940 | -
glycerol 3 phosphate acyl coa acyltransferase 16 0 | H+ + Glycerol-3-phosphate + Palmitoyl-CoA → CoA + 1-hexadecanoyl-sn-glycerol 3-phosphate | cytosol_0 | 2.3.1.15 | Aliivibrio_sp._A10_bc56__testmultiplegenomes.RAST.CDS.940 | -
anteisoheptadecanoyl-CDPdiacylglycerol:sn-glycerol-3-phosphate 3-phosphatidyltransferase | Glycerol-3-phosphate + CDP-1,2-dianteisoheptadecanoylglycerol ⇌ CMP + Dianteisoheptadecanoylphosphatidylglycerophosphate | cytosol_0 | 2.7.8.5 | Aliivibrio_sp._A10_bc56__testmultiplegenomes.RAST.CDS.113 | -
anteisoheptadecanoyl-Phosphatidylglycerophosphate phosphohydrolase | H2O + Dianteisoheptadecanoylphosphatidylglycerophosphate → Phosphate + H+ + Dianteisoheptadecanoylphosphatidylglycerol | cytosol_0 | 3.1.3.27 | Aliivibrio_sp._A10_bc56__testmultiplegenomes.RAST.CDS.1783 or Aliivibrio_sp._A10_bc56__testmultiplegenomes.RAST.CDS.27 | -
isoheptadecanoyl-CDPdiacylglycerol:sn-glycerol-3-phosphate 3-phosphatidyltransferase | Glycerol-3-phosphate + CDP-1,2-diisoheptadecanoylglycerol ⇌ CMP + Diisoheptadecanoylphosphatidylglycerophosphate | cytosol_0 | 2.7.8.5 | Aliivibrio_sp._A10_bc56__testmultiplegenomes.RAST.CDS.113 | -
isoheptadecanoyl-Phosphatidylglycerophosphate phosphohydrolase | H2O + Diisoheptadecanoylphosphatidylglycerophosphate → Phosphate + H+ + Diisoheptadecanoylphosphatidylglycerol | cytosol_0 | 3.1.3.27 | Aliivibrio_sp._A10_bc56__testmultiplegenomes.RAST.CDS.1783 or Aliivibrio_sp._A10_bc56__testmultiplegenomes.RAST.CDS.27 | -
Lysophospholipase L1 (2-acylglycerophosphotidate, n-C16:1) (periplasm) | H2O + 1-hexadec-9-enoyl-sn-glycerol 3-phosphate ⇌ 2 H+ + Glycerol-3-phosphate + hexadecenoate | cytosol_0 | 3.1.1.5 | (Aliivibrio_sp._A10_bc56__testmultiplegenomes.RAST.CDS.4111 or Aliivibrio_sp._A10_bc56__testmultiplegenomes.RAST.CDS.4070 or Aliivibrio_sp._A10_bc56__testmultiplegenomes.RAST.CDS.4071) or (Aliivibrio_sp._A10_bc56__testmultiplegenomes.RAST.CDS.979 or Aliivibrio_sp._A10_bc56__testmultiplegenomes.RAST.CDS.2162) | -
isotetradecanoyl-CDPdiacylglycerol:sn-glycerol-3-phosphate 3-phosphatidyltransferase | Glycerol-3-phosphate + CDP-1,2-diisotetradecanoylglycerol ⇌ CMP + Diisotetradecanoylphosphatidylglycerophosphate | cytosol_0 | 2.7.8.5 | Aliivibrio_sp._A10_bc56__testmultiplegenomes.RAST.CDS.113 | -
isotetradecanoyl-Phosphatidylglycerophosphate phosphohydrolase | H2O + Diisotetradecanoylphosphatidylglycerophosphate → Phosphate + H+ + Diisotetradecanoylphosphatidylglycerol | cytosol_0 | 3.1.3.27 | Aliivibrio_sp._A10_bc56__testmultiplegenomes.RAST.CDS.1783 or Aliivibrio_sp._A10_bc56__testmultiplegenomes.RAST.CDS.27 | -
Phosphatidylglycerol synthase (n-C12:0) | Glycerol-3-phosphate + CDP-1,2-didodecanoylglycerol ⇌ CMP + Phosphatidylglycerophosphate didodecanoyl | cytosol_0 | 2.7.8.5 | Aliivibrio_sp._A10_bc56__testmultiplegenomes.RAST.CDS.113 | -
phosphatidylglycerol phosphate phosphatase (n-C14:0) | H2O + Phosphatidylglycerophosphate didodecanoyl → Phosphate + H+ + Phosphatidylglycerol didodecanoyl | cytosol_0 | 3.1.3.27 | Aliivibrio_sp._A10_bc56__testmultiplegenomes.RAST.CDS.1783 or Aliivibrio_sp._A10_bc56__testmultiplegenomes.RAST.CDS.27 | -
Phosphatidylglycerol synthase (n-C16:1) | Glycerol-3-phosphate + CDP-1,2-dihexadec-9-enoylglycerol ⇌ CMP + Phosphatidylglycerophosphate dihexadec-9-enoyl | cytosol_0 | 2.7.8.5 | Aliivibrio_sp._A10_bc56__testmultiplegenomes.RAST.CDS.113 | -
phosphatidylglycerol phosphate phosphatase (n-C16:1) | H2O + Phosphatidylglycerophosphate dihexadec-9-enoyl → Phosphate + H+ + Phosphatidylglycerol dihexadec-9-enoyl | cytosol_0 | 3.1.3.27 | Aliivibrio_sp._A10_bc56__testmultiplegenomes.RAST.CDS.1783 or Aliivibrio_sp._A10_bc56__testmultiplegenomes.RAST.CDS.27 | -
Lysophospholipase L1 (2-acylglycerophosphoglycerol, n-C16:1) (periplasm) | H2O + 1-Acyl-sn-glycero-3-phosphoglycerol hexadec-9-enoyl ⇌ H+ + Glycerophosphoglycerol + hexadecenoate | cytosol_0 | 3.1.1.5 | (Aliivibrio_sp._A10_bc56__testmultiplegenomes.RAST.CDS.4071 or Aliivibrio_sp._A10_bc56__testmultiplegenomes.RAST.CDS.4070 or Aliivibrio_sp._A10_bc56__testmultiplegenomes.RAST.CDS.4111) or (Aliivibrio_sp._A10_bc56__testmultiplegenomes.RAST.CDS.2162 or Aliivibrio_sp._A10_bc56__testmultiplegenomes.RAST.CDS.979) | -
Glycerophosphodiester phosphodiesterase (Glycerophosphoglycerol) | H2O + Glycerophosphoglycerol → H+ + Glycerol-3-phosphate + Glycerol | cytosol_0 | 3.1.4.46 | Aliivibrio_sp._A10_bc56__testmultiplegenomes.RAST.CDS.3830 | -
Lysophospholipase L2 (2-acylglycerophosphoglycerol, n-C12:0) | H2O + 2-Acyl-sn-glycero-3-phosphoglycerol dodecanoyl ⇌ H+ + ddca + Glycerophosphoglycerol | cytosol_0 | 3.1.1.5 | (Aliivibrio_sp._A10_bc56__testmultiplegenomes.RAST.CDS.4070 or Aliivibrio_sp._A10_bc56__testmultiplegenomes.RAST.CDS.4071 or Aliivibrio_sp._A10_bc56__testmultiplegenomes.RAST.CDS.4111) or (Aliivibrio_sp._A10_bc56__testmultiplegenomes.RAST.CDS.979 or Aliivibrio_sp._A10_bc56__testmultiplegenomes.RAST.CDS.2162) | -
Lysophospholipase L1 (2-acylglycerophosphoethanolamine, n-C12:0) (periplasm) | H2O + 1-Acyl-sn-glycero-3-phosphoethanolamine dodecanoyl ⇌ H+ + Glycerophosphoethanolamine + ddca | cytosol_0 | 3.1.1.5 | (Aliivibrio_sp._A10_bc56__testmultiplegenomes.RAST.CDS.4070 or Aliivibrio_sp._A10_bc56__testmultiplegenomes.RAST.CDS.4071 or Aliivibrio_sp._A10_bc56__testmultiplegenomes.RAST.CDS.4111) or (Aliivibrio_sp._A10_bc56__testmultiplegenomes.RAST.CDS.979 or Aliivibrio_sp._A10_bc56__testmultiplegenomes.RAST.CDS.2162) | -
Lysophospholipase L2 (2-acylglycerophosphoethanolamine, n-C18:1) | H2O + 2-Acyl-sn-glycero-3-phosphoethanolamine octadec-11-enoyl ⇌ H+ + Glycerophosphoethanolamine + octadecenoate | cytosol_0 | 3.1.1.5 | (Aliivibrio_sp._A10_bc56__testmultiplegenomes.RAST.CDS.4111 or Aliivibrio_sp._A10_bc56__testmultiplegenomes.RAST.CDS.4071 or Aliivibrio_sp._A10_bc56__testmultiplegenomes.RAST.CDS.4070) or (Aliivibrio_sp._A10_bc56__testmultiplegenomes.RAST.CDS.979 or Aliivibrio_sp._A10_bc56__testmultiplegenomes.RAST.CDS.2162) | -
Lysophospholipase L2 (2-acylglycerophosphoethanolamine, n-C18:0) | H2O + 2-Acyl-sn-glycero-3-phosphoethanolamine (n-C18:0) ⇌ H+ + Glycerophosphoethanolamine + ocdca | cytosol_0 | 3.1.1.5 | (Aliivibrio_sp._A10_bc56__testmultiplegenomes.RAST.CDS.4071 or Aliivibrio_sp._A10_bc56__testmultiplegenomes.RAST.CDS.4070 or Aliivibrio_sp._A10_bc56__testmultiplegenomes.RAST.CDS.4111) or (Aliivibrio_sp._A10_bc56__testmultiplegenomes.RAST.CDS.979 or Aliivibrio_sp._A10_bc56__testmultiplegenomes.RAST.CDS.2162) | -
Lysophospholipase L1 (2-acylglycerophosphoethanolamine, n-C14:0) (periplasm) | H2O + 1-Acyl-sn-glycero-3-phosphoethanolamine tetradecanoyl ⇌ H+ + Glycerophosphoethanolamine + Myristic acid | cytosol_0 | 3.1.1.5 | (Aliivibrio_sp._A10_bc56__testmultiplegenomes.RAST.CDS.4111 or Aliivibrio_sp._A10_bc56__testmultiplegenomes.RAST.CDS.4070 or Aliivibrio_sp._A10_bc56__testmultiplegenomes.RAST.CDS.4071) or (Aliivibrio_sp._A10_bc56__testmultiplegenomes.RAST.CDS.2162 or Aliivibrio_sp._A10_bc56__testmultiplegenomes.RAST.CDS.979) | -
Lysophospholipase L1 (2-acylglycerophosphoethanolamine, n-C16:0) (periplasm) | H2O + 1-Acyl-sn-glycero-3-phosphoethanolamine hexadecanoyl ⇌ H+ + Palmitate + Glycerophosphoethanolamine | cytosol_0 | 3.1.1.5 | (Aliivibrio_sp._A10_bc56__testmultiplegenomes.RAST.CDS.4111 or Aliivibrio_sp._A10_bc56__testmultiplegenomes.RAST.CDS.4070 or Aliivibrio_sp._A10_bc56__testmultiplegenomes.RAST.CDS.4071) or (Aliivibrio_sp._A10_bc56__testmultiplegenomes.RAST.CDS.2162 or Aliivibrio_sp._A10_bc56__testmultiplegenomes.RAST.CDS.979) | -
Lysophospholipase L1 (2-acylglycerophosphoglycerol, n-C16:0) (periplasm) | H2O + 1-Acyl-sn-glycero-3-phosphoglycerol hexadecanoyl ⇌ H+ + Palmitate + Glycerophosphoglycerol | cytosol_0 | 3.1.1.5 | (Aliivibrio_sp._A10_bc56__testmultiplegenomes.RAST.CDS.4111 or Aliivibrio_sp._A10_bc56__testmultiplegenomes.RAST.CDS.4071 or Aliivibrio_sp._A10_bc56__testmultiplegenomes.RAST.CDS.4070) or (Aliivibrio_sp._A10_bc56__testmultiplegenomes.RAST.CDS.2162 or Aliivibrio_sp._A10_bc56__testmultiplegenomes.RAST.CDS.979) | -
Lysophospholipase L1 (2-acylglycerophosphoglycerol, n-C18:0) (periplasm) | H2O + 1-Acyl-sn-glycero-3-phosphoglycerol octadecanoyl ⇌ H+ + ocdca + Glycerophosphoglycerol | cytosol_0 | 3.1.1.5 | (Aliivibrio_sp._A10_bc56__testmultiplegenomes.RAST.CDS.4070 or Aliivibrio_sp._A10_bc56__testmultiplegenomes.RAST.CDS.4071 or Aliivibrio_sp._A10_bc56__testmultiplegenomes.RAST.CDS.4111) or (Aliivibrio_sp._A10_bc56__testmultiplegenomes.RAST.CDS.979 or Aliivibrio_sp._A10_bc56__testmultiplegenomes.RAST.CDS.2162) | -
2-acyl-glycerophospho-ethanolamine acyltransferase (n-C18:0) | ATP + ocdca + 2-Acyl-sn-glycero-3-phosphoethanolamine (n-C18:0) → PPi + AMP + H+ + phosphatidylethanolamine dioctadecanoyl | cytosol_0 | 2.3.1.40 | Aliivibrio_sp._A10_bc56__testmultiplegenomes.RAST.CDS.157 | -
2-acyl-glycerophospho-glycerol acyltransferase (n-C18:0) | ATP + ocdca + 2-Acyl-sn-glycero-3-phosphoglycerol octadecanoyl → PPi + AMP + H+ + Phosphatidylglycerol dioctadecanoyl | cytosol_0 | 2.3.1.40 | Aliivibrio_sp._A10_bc56__testmultiplegenomes.RAST.CDS.157 | -
Phospholipase A1 (phosphatidate, n-C18:0) (periplasm) | H2O + 1,2-dioctadecanoyl-sn-glycerol 3-phosphate ⇌ H+ + ocdca + 2-octadecanoyl-sn-glycerol 3-phosphate | cytosol_0 | 3.1.1.32 | Aliivibrio_sp._A10_bc56__testmultiplegenomes.RAST.CDS.39 | -
Lysophospholipase L2 (2-acylglycerophosphoglycerol, n-C18:0) | H2O + 2-Acyl-sn-glycero-3-phosphoglycerol octadecanoyl ⇌ H+ + ocdca + Glycerophosphoglycerol | cytosol_0 | 3.1.1.5 | (Aliivibrio_sp._A10_bc56__testmultiplegenomes.RAST.CDS.4070 or Aliivibrio_sp._A10_bc56__testmultiplegenomes.RAST.CDS.4071 or Aliivibrio_sp._A10_bc56__testmultiplegenomes.RAST.CDS.4111) or (Aliivibrio_sp._A10_bc56__testmultiplegenomes.RAST.CDS.2162 or Aliivibrio_sp._A10_bc56__testmultiplegenomes.RAST.CDS.979) | -
Lysophospholipase L1 (2-acylglycerophosphoglycerol, n-C14:1) (periplasm) | H2O + 1-Acyl-sn-glycero-3-phosphoglycerol tetradec-7-enoyl ⇌ H+ + Glycerophosphoglycerol + tetradecenoate | cytosol_0 | 3.1.1.5 | (Aliivibrio_sp._A10_bc56__testmultiplegenomes.RAST.CDS.4111 or Aliivibrio_sp._A10_bc56__testmultiplegenomes.RAST.CDS.4071 or Aliivibrio_sp._A10_bc56__testmultiplegenomes.RAST.CDS.4070) or (Aliivibrio_sp._A10_bc56__testmultiplegenomes.RAST.CDS.979 or Aliivibrio_sp._A10_bc56__testmultiplegenomes.RAST.CDS.2162) | -
Lysophospholipase L2 (2-acylglycerophosphoglycerol, n-C14:0) | H2O + 2-Acyl-sn-glycero-3-phosphoglycerol tetradecanoyl ⇌ H+ + Glycerophosphoglycerol + Myristic acid | cytosol_0 | 3.1.1.5 | (Aliivibrio_sp._A10_bc56__testmultiplegenomes.RAST.CDS.4071 or Aliivibrio_sp._A10_bc56__testmultiplegenomes.RAST.CDS.4070 or Aliivibrio_sp._A10_bc56__testmultiplegenomes.RAST.CDS.4111) or (Aliivibrio_sp._A10_bc56__testmultiplegenomes.RAST.CDS.2162 or Aliivibrio_sp._A10_bc56__testmultiplegenomes.RAST.CDS.979) | -
Lysophospholipase L2 (2-acylglycerophosphoglycerol, n-C18:1) | H2O + 2-Acyl-sn-glycero-3-phosphoglycerol octadec-11-enoyl ⇌ H+ + Glycerophosphoglycerol + octadecenoate | cytosol_0 | 3.1.1.5 | (Aliivibrio_sp._A10_bc56__testmultiplegenomes.RAST.CDS.4111 or Aliivibrio_sp._A10_bc56__testmultiplegenomes.RAST.CDS.4070 or Aliivibrio_sp._A10_bc56__testmultiplegenomes.RAST.CDS.4071) or (Aliivibrio_sp._A10_bc56__testmultiplegenomes.RAST.CDS.979 or Aliivibrio_sp._A10_bc56__testmultiplegenomes.RAST.CDS.2162) | -
Lysophospholipase L1 (2-acylglycerophosphoglycerol, n-C12:0) (periplasm) | H2O + 1-Acyl-sn-glycero-3-phosphoglycerol dodecanoyl ⇌ H+ + ddca + Glycerophosphoglycerol | cytosol_0 | 3.1.1.5 | (Aliivibrio_sp._A10_bc56__testmultiplegenomes.RAST.CDS.4070 or Aliivibrio_sp._A10_bc56__testmultiplegenomes.RAST.CDS.4071 or Aliivibrio_sp._A10_bc56__testmultiplegenomes.RAST.CDS.4111) or (Aliivibrio_sp._A10_bc56__testmultiplegenomes.RAST.CDS.2162 or Aliivibrio_sp._A10_bc56__testmultiplegenomes.RAST.CDS.979) | -
Lysophospholipase L1 (2-acylglycerophosphoglycerol, n-C14:0) (periplasm) | H2O + 1-Acyl-sn-glycero-3-phosphoglycerol tetradecanoyl ⇌ H+ + Glycerophosphoglycerol + Myristic acid | cytosol_0 | 3.1.1.5 | (Aliivibrio_sp._A10_bc56__testmultiplegenomes.RAST.CDS.4071 or Aliivibrio_sp._A10_bc56__testmultiplegenomes.RAST.CDS.4070 or Aliivibrio_sp._A10_bc56__testmultiplegenomes.RAST.CDS.4111) or (Aliivibrio_sp._A10_bc56__testmultiplegenomes.RAST.CDS.2162 or Aliivibrio_sp._A10_bc56__testmultiplegenomes.RAST.CDS.979) | -
Lysophospholipase L1 (2-acylglycerophosphoglycerol, n-C18:1) (periplasm) | H2O + 1-Acyl-sn-glycero-3-phosphoglycerol octadec-11-enoyl ⇌ H+ + Glycerophosphoglycerol + octadecenoate | cytosol_0 | 3.1.1.5 | (Aliivibrio_sp._A10_bc56__testmultiplegenomes.RAST.CDS.4071 or Aliivibrio_sp._A10_bc56__testmultiplegenomes.RAST.CDS.4070 or Aliivibrio_sp._A10_bc56__testmultiplegenomes.RAST.CDS.4111) or (Aliivibrio_sp._A10_bc56__testmultiplegenomes.RAST.CDS.2162 or Aliivibrio_sp._A10_bc56__testmultiplegenomes.RAST.CDS.979) | -
Lysophospholipase L2 (2-acylglycerophosphoglycerol, n-C16:1) | H2O + 2-Acyl-sn-glycero-3-phosphoglycerol hexadec-9-enoyl ⇌ H+ + Glycerophosphoglycerol + hexadecenoate | cytosol_0 | 3.1.1.5 | (Aliivibrio_sp._A10_bc56__testmultiplegenomes.RAST.CDS.4071 or Aliivibrio_sp._A10_bc56__testmultiplegenomes.RAST.CDS.4070 or Aliivibrio_sp._A10_bc56__testmultiplegenomes.RAST.CDS.4111) or (Aliivibrio_sp._A10_bc56__testmultiplegenomes.RAST.CDS.2162 or Aliivibrio_sp._A10_bc56__testmultiplegenomes.RAST.CDS.979) | -
2-acyl-glycerophospho-glycerol acyltransferase (n-C16:1) | ATP + hexadecenoate + 2-Acyl-sn-glycero-3-phosphoglycerol hexadec-9-enoyl → PPi + AMP + H+ + Phosphatidylglycerol dihexadec-9-enoyl | cytosol_0 | 2.3.1.40 | Aliivibrio_sp._A10_bc56__testmultiplegenomes.RAST.CDS.157 | -
fatty-acid--CoA ligase (hexadecenoate), peroxisomal | ATP + CoA + hexadecenoate → PPi + AMP + Hexadecenoyl-CoA | cytosol_0 | - | Aliivibrio_sp._A10_bc56__testmultiplegenomes.RAST.CDS.746 or Aliivibrio_sp._A10_bc56__testmultiplegenomes.RAST.CDS.1597 or Aliivibrio_sp._A10_bc56__testmultiplegenomes.RAST.CDS.199 or Aliivibrio_sp._A10_bc56__testmultiplegenomes.RAST.CDS.753 | -
Lysophospholipase L2 (2-acylglycerophosphoethanolamine, n-C16:1) | H2O + 2-Acyl-sn-glycero-3-phosphoethanolamine hexadec-9-enoyl ⇌ H+ + Glycerophosphoethanolamine + hexadecenoate | cytosol_0 | 3.1.1.5 | (Aliivibrio_sp._A10_bc56__testmultiplegenomes.RAST.CDS.4111 or Aliivibrio_sp._A10_bc56__testmultiplegenomes.RAST.CDS.4071 or Aliivibrio_sp._A10_bc56__testmultiplegenomes.RAST.CDS.4070) or (Aliivibrio_sp._A10_bc56__testmultiplegenomes.RAST.CDS.979 or Aliivibrio_sp._A10_bc56__testmultiplegenomes.RAST.CDS.2162) | -
Lysophospholipase L1 (2-acylglycerophosphoethanolamine, n-C14:1) (periplasm) | H2O + 1-Acyl-sn-glycero-3-phosphoethanolamine tetradec-7-enoyl ⇌ H+ + Glycerophosphoethanolamine + tetradecenoate | cytosol_0 | 3.1.1.5 | (Aliivibrio_sp._A10_bc56__testmultiplegenomes.RAST.CDS.4111 or Aliivibrio_sp._A10_bc56__testmultiplegenomes.RAST.CDS.4071 or Aliivibrio_sp._A10_bc56__testmultiplegenomes.RAST.CDS.4070) or (Aliivibrio_sp._A10_bc56__testmultiplegenomes.RAST.CDS.2162 or Aliivibrio_sp._A10_bc56__testmultiplegenomes.RAST.CDS.979) | -
2-acyl-glycerophospho-ethanolamine acyltransferase (n-C14:1) | ATP + tetradecenoate + 2-Acyl-sn-glycero-3-phosphoethanolamine tetradec-7-enoyl → PPi + AMP + H+ + phosphatidylethanolamine ditetradec-7-enoyl | cytosol_0 | 2.3.1.40 | Aliivibrio_sp._A10_bc56__testmultiplegenomes.RAST.CDS.157 | -
2-acyl-glycerophospho-glycerol acyltransferase (n-C18:1) | ATP + octadecenoate + 2-Acyl-sn-glycero-3-phosphoglycerol octadec-11-enoyl → PPi + AMP + H+ + Phosphatidylglycerol dioctadec-11-enoyl | cytosol_0 | 2.3.1.40 | Aliivibrio_sp._A10_bc56__testmultiplegenomes.RAST.CDS.157 | -
2-acyl-glycerophospho-ethanolamine acyltransferase (n-C18:1) | ATP + octadecenoate + 2-Acyl-sn-glycero-3-phosphoethanolamine octadec-11-enoyl → PPi + AMP + H+ + phosphatidylethanolamine dioctadec-11-enoyl | cytosol_0 | 2.3.1.40 | Aliivibrio_sp._A10_bc56__testmultiplegenomes.RAST.CDS.157 | -
fatty-acid--CoA ligase (octadecenoate) | ATP + CoA + octadecenoate → PPi + AMP + Octadecenoyl-CoA | cytosol_0 | - | Aliivibrio_sp._A10_bc56__testmultiplegenomes.RAST.CDS.199 or Aliivibrio_sp._A10_bc56__testmultiplegenomes.RAST.CDS.753 or Aliivibrio_sp._A10_bc56__testmultiplegenomes.RAST.CDS.1597 or Aliivibrio_sp._A10_bc56__testmultiplegenomes.RAST.CDS.746 | -
DNA replication | → DNA replication | cytosol_0 | - | (Aliivibrio_sp._A10_bc56__testmultiplegenomes.RAST.CDS.440 or Aliivibrio_sp._A10_bc56__testmultiplegenomes.RAST.CDS.3699) or (Aliivibrio_sp._A10_bc56__testmultiplegenomes.RAST.CDS.451 and Aliivibrio_sp._A10_bc56__testmultiplegenomes.RAST.CDS.2296 and Aliivibrio_sp._A10_bc56__testmultiplegenomes.RAST.CDS.1081 and Aliivibrio_sp._A10_bc56__testmultiplegenomes.RAST.CDS.176 and (Aliivibrio_sp._A10_bc56__testmultiplegenomes.RAST.CDS.703 or Aliivibrio_sp._A10_bc56__testmultiplegenomes.RAST.CDS.4208) and Aliivibrio_sp._A10_bc56__testmultiplegenomes.RAST.CDS.1084 and Aliivibrio_sp._A10_bc56__testmultiplegenomes.RAST.CDS.1082 and Aliivibrio_sp._A10_bc56__testmultiplegenomes.RAST.CDS.1831 and Aliivibrio_sp._A10_bc56__testmultiplegenomes.RAST.CDS.223 and Aliivibrio_sp._A10_bc56__testmultiplegenomes.RAST.CDS.764 and (Aliivibrio_sp._A10_bc56__testmultiplegenomes.RAST.CDS.2138 or Aliivibrio_sp._A10_bc56__testmultiplegenomes.RAST.CDS.2137)) or Aliivibrio_sp._A10_bc56__testmultiplegenomes.RAST.CDS.116 or Aliivibrio_sp._A10_bc56__testmultiplegenomes.RAST.CDS.1559 or Aliivibrio_sp._A10_bc56__testmultiplegenomes.RAST.CDS.646 or Aliivibrio_sp._A10_bc56__testmultiplegenomes.RAST.CDS.741 | -
Sulfate adenyltransferase | H2O + ATP + GTP + Sulfate → Phosphate + PPi + GDP + H+ + APS | cytosol_0 | - | Aliivibrio_sp._A10_bc56__testmultiplegenomes.RAST.CDS.1405 and Aliivibrio_sp._A10_bc56__testmultiplegenomes.RAST.CDS.1404 | -
O-Succinylbenzoyl-CoA 1,4-dihydroxy-2-naphthoate-lyase | Succinylbenzoyl-CoA → CoA + 1-4-Dihydroxy-2-naphthoate | cytosol_0 | 4.1.3.36 | Aliivibrio_sp._A10_bc56__testmultiplegenomes.RAST.CDS.161 | -
12-methyl-3-hydroxy-tetra-decanoyl-ACP hydro-lyase | 12-methyl-3-hydroxy-tetra-decanoyl-ACP ⇌ H2O + 12-methyl-trans-tetra-dec-2-enoyl-ACP | cytosol_0 | 4.2.1.0 | Aliivibrio_sp._A10_bc56__testmultiplegenomes.RAST.CDS.2429 | -
P1 P5 bis5 adenosylpentaphosphate nucleotidohydrolase ATP forming | H2O + Bis(5'-adenosyl) pentaphosphate ⇌ ATP + ADP | cytosol_0 | 3.6.1.61 | Aliivibrio_sp._A10_bc56__testmultiplegenomes.RAST.CDS.1341 | -
8-methyl-3-hydroxy-decanoyl-ACP hydro-lyase | 8-methyl-3-hydroxy-decanoyl-ACP ⇌ H2O + 8-methyl-trans-dec-2-enoyl-ACP | cytosol_0 | 4.2.1.0 | Aliivibrio_sp._A10_bc56__testmultiplegenomes.RAST.CDS.2429 | -
Methyltransferase | S-Adenosyl-L-methionine + Tetrahydropteroyltri-L-glutamate → S-Adenosyl-homocysteine + H+ + 5-Methyltetrahydropteroyltri-L-glutamate | cytosol_0 | 2.1.1.- | Aliivibrio_sp._A10_bc56__testmultiplegenomes.RAST.CDS.208 | -
diacylglycerol kinase (n-C14:1) | ATP + 1,2-Diacyl-sn-glycerol ditetradec-7-enoyl → ADP + 1,2-ditetradec-7-enoyl-sn-glycerol 3-phosphate | cytosol_0 | 2.7.1.107 | Aliivibrio_sp._A10_bc56__testmultiplegenomes.RAST.CDS.637 | -
CDP-diacylglycerol synthetase (n-C14:1) | CTP + 1,2-ditetradec-7-enoyl-sn-glycerol 3-phosphate → PPi + H+ + CDP-1,2-ditetradec-7-enoylglycerol | cytosol_0 | 2.7.7.41 | Aliivibrio_sp._A10_bc56__testmultiplegenomes.RAST.CDS.461 | -
anteisoheptadecanoyl-Diacylglycerol kinase | ATP + 1,2-Dianteisoheptadecanoyl-sn-glycerol ⇌ ADP + 1,2-dianteisoheptadecanoyl-sn-glycerol 3-phosphate | cytosol_0 | 2.7.1.107 | Aliivibrio_sp._A10_bc56__testmultiplegenomes.RAST.CDS.637 | -
anteisoheptadecanoyl-phosphatidate cytidylyltransferase | CTP + 1,2-dianteisoheptadecanoyl-sn-glycerol 3-phosphate → PPi + H+ + CDP-1,2-dianteisoheptadecanoylglycerol | cytosol_0 | 2.7.7.41 | Aliivibrio_sp._A10_bc56__testmultiplegenomes.RAST.CDS.461 | -
5-methyl-3-hydroxy-hexanoyl-ACP hydro-lyase | 5-methyl-3-hydroxy-hexanoyl-ACP ⇌ H2O + 5-methyl-trans-hex-2-enoyl-ACP | cytosol_0 | 4.2.1.0 | Aliivibrio_sp._A10_bc56__testmultiplegenomes.RAST.CDS.455 or Aliivibrio_sp._A10_bc56__testmultiplegenomes.RAST.CDS.2429 | -
7-methyl-3-hydroxy-octanoyl-ACP hydro-lyase | 7-methyl-3-hydroxy-octanoyl-ACP ⇌ H2O + 7-methyl-trans-oct-2-enoyl-ACP | cytosol_0 | 4.2.1.0 | Aliivibrio_sp._A10_bc56__testmultiplegenomes.RAST.CDS.455 or Aliivibrio_sp._A10_bc56__testmultiplegenomes.RAST.CDS.2429 | -
Spermidine acetyltransferase (N8) | Acetyl-CoA + Spermidine → CoA + H+ + N8-Acetylspermidine | cytosol_0 | 2.3.1.57 | Aliivibrio_sp._A10_bc56__testmultiplegenomes.RAST.CDS.3080 | -
arsenate reductase | 2 GSH + H+ + Arsenate ⇌ H2O + Oxidized glutathione + Arsenite | cytosol_0 | - | Aliivibrio_sp._A10_bc56__testmultiplegenomes.RAST.CDS.68 | -
ATP L selenomethione S adenosyltransferase | H2O + ATP + Selenomethionine → Phosphate + PPi + H+ + Se-Adenosylselenomethionine | cytosol_0 | 2.5.1.6 | Aliivibrio_sp._A10_bc56__testmultiplegenomes.RAST.CDS.616 | -